Aromatic Compounds Degradation, B Ketoadipate pathway in Alkaliphilus peptidifermentans DSM 18978
Subsystem of EMBL GEMs Alkaliphilus peptidifermentans DSM 18978, a genome-scale metabolic model of Alkaliphilus peptidifermentans DSM 18978. It holds 5 reactions and 2 genes.
The model file names no subsystems; reactions are grouped by the subsystem or pathway that their identifiers have in BiGG, VMH, KEGG or MetaCyc, so a group may be only a fragment of its pathway.

- O2 + Catechol -> 2 H+ + Cis,cis-Muconate in the cytosol. Catechol 1,2-dioxygenase; (EC 1.13.11.1), no gene assigned.
- H+ + Cis,cis-Muconate <-> Mucolactone in the cytosol. Muconate cycloisomerase (EC 5.5.1.1), encoded by WP_091543989.1.
- Mucolactone <-> 5-Oxo-4,5-dihydrofuran-2-acetate in the cytosol. Mucolactone isomerase (EC 5.3.3.4), no gene assigned.
- H2O + 5-Oxo-4,5-dihydrofuran-2-acetate -> H+ + 3-Oxoadipate in the cytosol. 3-oxoadipate enol-lactone hydrolase (EC 3.1.1.24), encoded by WP_091538573.1.
- Succinyl-CoA + 3-Oxoadipate -> 3-Oxoadipyl-CoA + Succinate in the cytosol. 3-oxoadipate CoA-transferase (EC 2.8.3.6), no gene assigned.